EMBL GEMs Haliea salexigens DSM 19537: Folate Metabolism
Organism: Haliea salexigens DSM 19537
12 reactions and 10 genes.
The model file names no subsystems; reactions are grouped by the subsystem or pathway that their identifiers have in BiGG, VMH, KEGG or MetaCyc, so a group may be only a fragment of its pathway.

reaction | equation | compartment | EC | gene rule | PMID
GCALDD: Glycolaldehyde dehydrogenase | Glycolaldehyde + H2O + NAD+ => Glycolate + 2 H+ + NADH | cytosol | 1.2.1.21 | G533_RS0100690 | -
HPPK: 2-amino-4-hydroxy-6-hydroxymethyldihydropteridine diphosphokinase | ATP + 2 Amino 4 hydroxy 6 hydroxymethyl 7 8 dihydropteridine => AMP + H+ + 2 Amino 4 hydroxy 6 hydroxymethyl 7 8 dihydropteridine diphosphate | cytosol | - | folK | -
FOLD3: Dihydropteroate synthase | 4-Aminobenzoate + 2 Amino 4 hydroxy 6 hydroxymethyl 7 8 dihydropteridine diphosphate => Dihydropteroate + Diphosphate | cytosol | 2.5.1.15 | WP_084639009.1 | -
MTHFD: Methylenetetrahydrofolate dehydrogenase (NADP) | 5,10-Methylenetetrahydrofolate + NADP+ <=> 5,10-Methenyltetrahydrofolate + NADPH | cytosol | 1.5.1.5 | folD | -
MTHFC: Methenyltetrahydrofolate cyclohydrolase | H2O + 5,10-Methenyltetrahydrofolate <=> 10-Formyltetrahydrofolate + H+ | cytosol | 3.5.4.9 | folD | -
FTHFD: Formyltetrahydrofolate deformylase | 10-Formyltetrahydrofolate + H2O => Formate + H+ + 5,6,7,8-Tetrahydrofolate | cytosol | 3.5.1.10 | purU | -
THFAT: Tetrahydrofolate aminomethyltransferase | H2O + 5,10-Methenyltetrahydrofolate => 5-Formyltetrahydrofolate + H+ | cytosol | 2.1.2.10 | glyA | -
FOMETRi: Aminomethyltransferase | 5-Formyltetrahydrofolate + H+ => H2O + 5,10-Methenyltetrahydrofolate | cytosol | 2.1.2.10 | G533_RS0112405 | -
MTHFD2i: Methylenetetrahydrofolate dehydrogenase  NAD | 5,10-Methylenetetrahydrofolate + NAD+ => 5,10-Methenyltetrahydrofolate + NADH | cytosol | 1.5.1.15 | G533_RS0103850 | -
MTHFR3: 5 10 methylenetetrahydrofolatereductase  NADPH | 2 H+ + 5,10-Methylenetetrahydrofolate + NADPH => 5-Methyltetrahydrofolate + NADP+ | cytosol | 1.5.1.20 | metF | -
DHFOR2: Dihydrofolate reductase | 7,8-Dihydrofolate + NADP+ <=> NADPH + Folate | cytosol | - | G533_RS0112480 | -
FOLR2: Folate reductase | NADPH + Folate => 7,8-Dihydrofolate + NADP+ | cytosol | 1.5.1.3 | G533_RS0112480 | -